EMBL GEMs Acidiphilium angustum ATCC 35903: Reactions with no subsystem
Organism: Acidiphilium angustum ATCC 35903
19 reactions and 13 genes.

reaction | equation | compartment | EC | gene rule | PMID
ALCD3: Alcohol dehydrogenase (propanol) | NAD+ + 1-Propanol <=> H+ + NADH + Propanal | cytosol | 1.1.1.202 | WP_029312298.1 | -
ECOAH5_2: 3 hydroxyacyl CoA dehydratase  3 hydroxydodecanoyl CoA | (S)-3-Hydroxydodecanoyl-CoA <=> H2O + Trans Dodec 2 enoyl CoA | cytosol | - | WP_029311469.1 | -
FLDO: NAD(P)H-flavin oxidoreductase | Reduced FMN + NADP+ => FMN + H+ + NADPH | cytosol | 1.5.1.39 | WP_029311701.1 | -
FRNDPR2r_1: Ferredoxin : nadp reductase | H+ + NADH + 2 NADP+ + Ferredoxin (reduced form 4:2) => NAD+ + 2 NADPH + Ferredoxin (oxidized form 4:2) | cytosol | - | WP_051657188.1 | -
GRXR: Glutaredoxin reductase | Glutaredoxin (oxidized) + 2 Reduced glutathione => Glutaredoxin (reduced) + Oxidized glutathione | cytosol | 1.8.4.2 | WP_029313442.1 or WP_029314023.1 | -
HACD1_2: 3 hydroxyacyl CoA dehydrogenase  acetoacetyl CoA | Acetoacetyl-CoA + H+ + NADH <=> NAD+ + S 3 Hydroxybutyryl CoA | cytosol | - | WP_029312635.1 | -
ECOAH1_2: 3 hydroxyacyl CoA dehydratase  3 hydroxybutanoyl CoA | S 3 Hydroxybutyryl CoA <=> Crotonoyl-CoA + H2O | cytosol | - | WP_029311469.1 | -
ICH: IMP cyclohydrolase | 5-Formamido-1-(5-phospho-D-ribosyl)imidazole-4-carboxamide => H2O + IMP | cytosol | 3.5.4.10 | WP_029310517.1 | -
KAT2: 3-ketoacyl-CoA thiolase | 3-Oxohexanoyl-CoA + CoA => Acetyl-CoA + Butanoyl-CoA | cytosol | 2.3.1.9 | WP_029312634.1 | -
HMGCOASi: Hydroxymethylglutaryl CoA synthase (ir) | Acetoacetyl-CoA + Acetyl-CoA + H2O => CoA + H+ + Hydroxymethylglutaryl CoA | cytosol | 2.3.3.10 | - | -
KAT3: 3-ketoacyl-CoA thiolase | 3-Oxooctanoyl-CoA + CoA => Acetyl-CoA + Hexanoyl-CoA (n-C6:0CoA) | cytosol | 2.3.1.9 | WP_029312634.1 | -
KAT4: 3-ketoacyl-CoA thiolase | 3-Oxodecanoyl-CoA + CoA => Acetyl-CoA + Octanoyl-CoA (n-C8:0CoA) | cytosol | 2.3.1.9 | WP_029312634.1 | -
KAT5: 3-ketoacyl-CoA thiolase | 3-Oxododecanoyl-CoA + CoA => Acetyl-CoA + Decanoyl-CoA (n-C10:0CoA) | cytosol | 2.3.1.9 | WP_029312634.1 | -
KAT6: 3-ketoacyl-CoA thiolase | 3-Oxotetradecanoyl-CoA + CoA => Acetyl-CoA + Dodecanoyl-CoA (n-C12:0CoA) | cytosol | 2.3.1.9 | WP_029312634.1 | -
KAT7: 3-ketoacyl-CoA thiolase | 3-Oxohexadecanoyl-CoA + CoA => Acetyl-CoA + Tetradecanoyl-CoA (n-C14:0CoA) | cytosol | 2.3.1.9 | WP_029312634.1 | -
PGK_1: Phosphoglycerate kinase | 3-Phospho-D-glyceroyl phosphate + ADP <=> 3-Phospho-D-glycerate + ATP | cytosol | - | WP_029312847.1 | -
PGM_1: Phosphoglycerate mutase | 3-Phospho-D-glycerate <=> D-Glycerate 2-phosphate | cytosol | 5.4.2.12 | WP_029311052.1 or WP_029312299.1 | -
SDPTAi: Succinyldiaminopimelate transaminase | L-Glutamate + N-Succinyl-2-L-amino-6-oxoheptanedioate => 2-Oxoglutarate + N-Succinyl-LL-2,6-diaminoheptanedioate | cytosol | 2.6.1.17 | WP_081849109.1 | -
Growth: Biomass reaction | 0.000215957 10-Formyltetrahydrofolate + 0.497466 L-Alanine + 0.000215957 S-Adenosyl-L-methionine + 0.286451 L-Arginine + 0.233442 L-Asparagine + 0.233442 L-Aspartate + 52.4155 ATP + 0.00504062 Calcium + 0.00504062 Chloride + 0.000557809 CoA + 9.68419e-05 Co2+ + 0.129292 CTP + 0.000686609 Cu2+ + 0.0886878 L-Cysteine + 0.0253397 DATP + 0.0261638 DCTP + 0.0261638 DGTP + 0.0253397 DTTP + 0.000215957 FAD + 0.00650293 Fe2+ + 0.00756142 Fe3+ + 0.254849 L-Glutamine + 0.254849 L-Glutamate + 0.59329 Glycine + 0.208303 GTP + 47.0666 H2O + 0.0917461 L-Histidine + 0.281354 L-Isoleucine + 0.189029 Potassium + 0.436303 L-Leucine + 0.332324 L-Lysine + 0.148832 L-Methionine + 0.00840103 Magnesium + 0.000215957 5,10-Methylenetetrahydrofolate + 0.000669178 Mn2+ + 9.68419e-05 Menaquinol 8 + 0.00177318 NAD+ + 0.000432883 NADP+ + 0.179414 L-Phenylalanine + 0.214074 L-Proline + 0.000215957 Pyridoxal 5'-phosphate + 0.000215957 Riboflavin + 0.208977 L-Serine + 0.004201 Sulfate + 0.000215957 5,6,7,8-Tetrahydrofolate + 0.000215957 Thiamine diphosphate + 0.245675 L-Threonine + 0.0550478 L-Tryptophan + 0.133541 L-Tyrosine + 0.0968419 Undecaprenyl-diphospho-N-acetylmuramoyl-(N-acetylglucosamine)-L-ala-D-glu-meso-2,6-diaminopimeloyl-D-ala-D-ala + 0.139553 UTP + 0.409798 L-Valine + 0.000330231 Zinc => 52.2462 ADP + 52.2462 H+ + 52.242 Phosphate + 0.749462 Diphosphate | cytosol | - | - | -

Genes: WP_029312298.1, WP_029311469.1, WP_029311701.1, WP_051657188.1, WP_029313442.1, WP_029314023.1, WP_029312635.1, WP_029310517.1, WP_029312634.1, WP_029312847.1, WP_029311052.1, WP_029312299.1, WP_081849109.1